EMBL GEMs Nonomuraea jiangxiensis CGMCC 4 6533: Membrane Lipid Metabolism
Organism: Nonomuraea jiangxiensis CGMCC 4 6533
51 reactions and 35 genes.
The model file names no subsystems; reactions are grouped by the subsystem or pathway that their identifiers have in BiGG, VMH, KEGG or MetaCyc, so a group may be only a fragment of its pathway.

- Butanoyl-CoA + Flavin adenine dinucleotide oxidized <=> Crotonoyl-CoA + Flavin adenine dinucleotide reduced in the cytosol. Acyl-CoA dehydrogenase (butanoyl-CoA) (EC 1.3.99.3), encoded by WP_090929235.1 or WP_090929782.1 or WP_090934928.1 or WP_090936492.1 or WP_090942261.1 or WP_090945075.1.
- (S)-3-Hydroxybutanoyl-CoA <=> Crotonoyl-CoA + H2O in the cytosol. 3-hydroxyacyl-CoA dehydratase (3-hydroxybutanoyl-CoA) (EC 4.2.1.55), encoded by WP_090929479.1 or WP_090930297.1 or WP_090931142.1 or WP_090932119.1 or WP_090932249.1 or WP_090938130.1 or WP_090942786.1 or WP_090946963.1.
- Flavin adenine dinucleotide oxidized + Hexanoyl-CoA (n-C6:0CoA) <=> Flavin adenine dinucleotide reduced + Trans-Hex-2-enoyl-CoA in the cytosol. Acyl-CoA dehydrogenase (hexanoyl-CoA) (EC 1.3.99.3), encoded by WP_090929235.1 or WP_090929782.1 or WP_090934928.1 or WP_090936492.1 or WP_090942261.1 or WP_090945075.1.
- (S)-3-Hydroxyhexanoyl-CoA <=> H2O + Trans-Hex-2-enoyl-CoA in the cytosol. 3-hydroxyacyl-CoA dehydratase (3-hydroxyhexanoyl-CoA) (EC 4.2.1.74), encoded by WP_090929479.1 or WP_090930297.1 or WP_090931142.1 or WP_090932119.1 or WP_090932249.1 or WP_090938130.1 or WP_090942786.1 or WP_090946963.1.
- Flavin adenine dinucleotide oxidized + Octanoyl-CoA (n-C8:0CoA) <=> Flavin adenine dinucleotide reduced + Trans-Oct-2-enoyl-CoA in the cytosol. Acyl-CoA dehydrogenase (octanoyl-CoA) (EC 1.3.99.3), encoded by WP_090929235.1 or WP_090929782.1 or WP_090934928.1 or WP_090936492.1 or WP_090942261.1 or WP_090945075.1.
- (S)-3-Hydroxyoctanoyl-CoA <=> H2O + Trans-Oct-2-enoyl-CoA in the cytosol. 3-hydroxyacyl-CoA dehydratase (3-hydroxyoctanoyl-CoA) (EC 4.2.1.74), encoded by WP_090929479.1 or WP_090930297.1 or WP_090931142.1 or WP_090932119.1 or WP_090932249.1 or WP_090938130.1 or WP_090942786.1 or WP_090946963.1.
- Dodecanoyl-CoA (n-C12:0CoA) + Flavin adenine dinucleotide oxidized => Trans-Dodec-2-enoyl-CoA + Flavin adenine dinucleotide reduced in the cytosol. Acyl-CoA dehydrogenase (dodecanoyl-CoA) (EC 1.3.99.3), encoded by WP_090929235.1 or WP_090929782.1 or WP_090934928.1 or WP_090936492.1 or WP_090942261.1 or WP_090945075.1.
- (S)-3-Hydroxydodecanoyl-CoA <=> Trans-Dodec-2-enoyl-CoA + H2O in the cytosol. 3-hydroxyacyl-CoA dehydratase (3-hydroxydodecanoyl-CoA) (EC 4.2.1.74), encoded by WP_090929479.1 or WP_090930297.1 or WP_090931142.1 or WP_090932119.1 or WP_090932249.1 or WP_090938130.1 or WP_090942786.1 or WP_090946963.1.
- Flavin adenine dinucleotide oxidized + Tetradecanoyl-CoA (n-C14:0CoA) <=> Flavin adenine dinucleotide reduced + Trans-Tetradec-2-enoyl-CoA in the cytosol. Acyl-CoA dehydrogenase (tetradecanoyl-CoA) (EC 1.3.99.3), encoded by WP_090929235.1 or WP_090929782.1 or WP_090934928.1 or WP_090936492.1 or WP_090942261.1 or WP_090945075.1.
- Tetradecenoyl-CoA (n-C14:1CoA) <=> Trans-Tetradec-2-enoyl-CoA in the cytosol. 3-cis-2-trans-enoyl-CoA isomerase (EC 5.3.3.8), encoded by WP_090930297.1 or WP_090931142.1 or WP_090932119.1 or WP_090932249.1 or WP_090938130.1 or WP_090942786.1 or WP_090946963.1.
- (S)-3-Hydroxytetradecanoyl-CoA <=> H2O + Trans-Tetradec-2-enoyl-CoA in the cytosol. 3-hydroxyacyl-CoA dehydratase (3-hydroxytetradecanoyl-CoA) (EC 4.2.1.74), encoded by WP_090929479.1 or WP_090930297.1 or WP_090931142.1 or WP_090932119.1 or WP_090932249.1 or WP_090938130.1 or WP_090942786.1 or WP_090946963.1.
- Flavin adenine dinucleotide oxidized + Stearoyl-CoA (n-C18:0CoA) <=> Flavin adenine dinucleotide reduced + Trans-Octadec-2-enoyl-CoA in the cytosol. Acyl-CoA dehydrogenase (octadecanoyl-CoA), encoded by WP_090929235.1 or WP_090929782.1 or WP_090934928.1 or WP_090936492.1 or WP_090942261.1 or WP_090945075.1.
- Octadecenoyl-CoA (n-C18:1CoA) <=> Trans-Octadec-2-enoyl-CoA in the cytosol. 3-cis-2-trans-enoyl-CoA isomerase (EC 5.3.3.8), encoded by WP_090930297.1 or WP_090931142.1 or WP_090932119.1 or WP_090932249.1 or WP_090938130.1 or WP_090942786.1 or WP_090946963.1.
- (S)-3-Hydroxyoctadecanoyl-CoA <=> H2O + Trans-Octadec-2-enoyl-CoA in the cytosol. 3-hydroxyacyl-CoA dehydratase (3-hydroxyoctadecanoyl-CoA) (EC 4.2.1.134), encoded by WP_090929479.1 or WP_090930297.1 or WP_090931142.1 or WP_090932119.1 or WP_090932249.1 or WP_090938130.1 or WP_090942786.1 or WP_090946963.1.
- Hexadecenoyl-CoA (n-C16:1CoA) <=> Trans-Hexadec-2-enoyl-CoA in the cytosol. 3-cis-2-trans-enoyl-CoA isomerase (EC 5.3.3.8), encoded by WP_090930297.1 or WP_090931142.1 or WP_090932119.1 or WP_090932249.1 or WP_090938130.1 or WP_090942786.1 or WP_090946963.1.
- Flavin adenine dinucleotide oxidized + Palmitoyl-CoA (n-C16:0CoA) <=> Flavin adenine dinucleotide reduced + Trans-Hexadec-2-enoyl-CoA in the cytosol. Acyl-CoA dehydrogenase (hexadecanoyl-CoA) (EC 1.3.99.3), encoded by WP_090929235.1 or WP_090929782.1 or WP_090934928.1 or WP_090936492.1 or WP_090942261.1 or WP_090945075.1.
- (S)-3-Hydroxyhexadecanoyl-CoA <=> H2O + Trans-Hexadec-2-enoyl-CoA in the cytosol. 3-hydroxyacyl-CoA dehydratase (3-hydroxyhexadecanoyl-CoA) (EC 4.2.1.74), encoded by WP_090929479.1 or WP_090930297.1 or WP_090931142.1 or WP_090932119.1 or WP_090932249.1 or WP_090938130.1 or WP_090942786.1 or WP_090946963.1.
- 2 Acetyl-CoA <=> Acetoacetyl-CoA + Coenzyme A in the cytosol. Acetyl-CoA C-acetyltransferase (EC 2.3.1.9), encoded by WP_090931093.1 or WP_090932493.1 or WP_090935603.1 or WP_090939347.1 or WP_090945063.1 or WP_090945725.1 or WP_090946889.1 or WP_090947305.1.
- Acetoacetyl-CoA + H+ + Nicotinamide adenine dinucleotide - reduced <=> (S)-3-Hydroxybutanoyl-CoA + Nicotinamide adenine dinucleotide in the cytosol. 3-hydroxyacyl-CoA dehydrogenase (acetoacetyl-CoA) (EC 1.1.1.35), encoded by WP_090929479.1 or WP_090947320.1.
- (S)-3-Hydroxybutanoyl-CoA + Nicotinamide adenine dinucleotide => Acetoacetyl-CoA + H+ + Nicotinamide adenine dinucleotide - reduced in the cytosol. 3-hydroxyacyl-CoA dehydrogenase (acetoacetyl-CoA) (EC 1.1.1.35), encoded by WP_090929479.1 or WP_090946874.1.
- Acetoacetyl-CoA + Coenzyme A => 2 Acetyl-CoA in the cytosol. 3-ketoacyl-CoA thiolase (EC 2.3.1.9), encoded by WP_090929481.1 or WP_090945063.1 or WP_090946889.1.
- Acetyl-CoA + Butanoyl-CoA <=> 3-Oxohexanoyl-CoA + Coenzyme A in the cytosol. Acetyl-CoA C-acyltransferase (butanoyl-CoA) (r) (EC 2.3.1.9), encoded by WP_090932493.1 or WP_090945063.1 or WP_090945725.1 or WP_090946889.1.
- 3-Oxohexanoyl-CoA + H+ + Nicotinamide adenine dinucleotide - reduced <=> (S)-3-Hydroxyhexanoyl-CoA + Nicotinamide adenine dinucleotide in the cytosol. 3-hydroxyacyl-CoA dehydrogenase (3-oxohexanoyl-CoA) (EC 1.1.1.35), encoded by WP_090929479.1 or WP_090947320.1.
- (S)-3-Hydroxyhexanoyl-CoA + Nicotinamide adenine dinucleotide => 3-Oxohexanoyl-CoA + H+ + Nicotinamide adenine dinucleotide - reduced in the cytosol. 3-hydroxyacyl-CoA dehydrogenase (3-oxohexanoyl-CoA) (EC 1.1.1.35), encoded by WP_090929479.1 or WP_090946874.1.
- Acetyl-CoA + Hexanoyl-CoA (n-C6:0CoA) <=> 3-Oxooctanoyl-CoA + Coenzyme A in the cytosol. Acetyl-CoA C-acyltransferase (hexanoyl-CoA) (r) (EC 2.3.1.9), encoded by WP_090932493.1 or WP_090945063.1 or WP_090945725.1 or WP_090946889.1.
- 3-Oxooctanoyl-CoA + H+ + Nicotinamide adenine dinucleotide - reduced <=> (S)-3-Hydroxyoctanoyl-CoA + Nicotinamide adenine dinucleotide in the cytosol. 3-hydroxyacyl-CoA dehydrogenase (3-oxooctanoyl-CoA) (EC 1.1.1.35), encoded by WP_090929479.1 or WP_090947320.1.
- (S)-3-Hydroxyoctanoyl-CoA + Nicotinamide adenine dinucleotide => 3-Oxooctanoyl-CoA + H+ + Nicotinamide adenine dinucleotide - reduced in the cytosol. 3-hydroxyacyl-CoA dehydrogenase (3-oxooctanoyl-CoA) (EC 1.1.1.35), encoded by WP_090929479.1 or WP_090946874.1.
- Acetyl-CoA + Octanoyl-CoA (n-C8:0CoA) <=> 3-Oxodecanoyl-CoA + Coenzyme A in the cytosol. Acetyl-CoA C-acyltransferase (octanoyl-CoA) (r) (EC 2.3.1.9), encoded by WP_090932493.1 or WP_090945063.1 or WP_090945725.1 or WP_090946889.1.
- 3-Oxodecanoyl-CoA + H+ + Nicotinamide adenine dinucleotide - reduced <=> (S)-3-Hydroxydecanoyl-CoA + Nicotinamide adenine dinucleotide in the cytosol. 3-hydroxyacyl-CoA dehydrogenase (3-oxodecanoyl-CoA) (EC 1.1.1.35), encoded by WP_090929479.1 or WP_090947320.1.
- (S)-3-Hydroxydecanoyl-CoA <=> Trans-Dec-2-enoyl-CoA + H2O in the cytosol. 3-hydroxyacyl-CoA dehydratase (3-hydroxydecanoyl-CoA) (EC 4.2.1.74), encoded by WP_090929479.1 or WP_090930297.1 or WP_090931142.1 or WP_090932119.1 or WP_090932249.1 or WP_090938130.1 or WP_090942786.1 or WP_090946963.1.
- Decanoyl-CoA (n-C10:0CoA) + Flavin adenine dinucleotide oxidized <=> Trans-Dec-2-enoyl-CoA + Flavin adenine dinucleotide reduced in the cytosol. Acyl-CoA dehydrogenase (decanoyl-CoA) (EC 1.3.99.3), encoded by WP_090929235.1 or WP_090929782.1 or WP_090934928.1 or WP_090936492.1 or WP_090942261.1 or WP_090945075.1.
- (S)-3-Hydroxydecanoyl-CoA + Nicotinamide adenine dinucleotide => 3-Oxodecanoyl-CoA + H+ + Nicotinamide adenine dinucleotide - reduced in the cytosol. 3-hydroxyacyl-CoA dehydrogenase (3-oxodecanoyl-CoA) (EC 1.1.1.35), encoded by WP_090929479.1 or WP_090946874.1.
- Acetyl-CoA + Dodecanoyl-CoA (n-C12:0CoA) <=> 3-Oxotetradecanoyl-CoA + Coenzyme A in the cytosol. Acetyl-CoA C-acyltransferase (dodecanoyl-CoA) (r) (EC 2.3.1.9), encoded by WP_090932493.1 or WP_090945063.1 or WP_090945725.1 or WP_090946889.1.
- 3-Oxotetradecanoyl-CoA + H+ + Nicotinamide adenine dinucleotide - reduced <=> (S)-3-Hydroxytetradecanoyl-CoA + Nicotinamide adenine dinucleotide in the cytosol. 3-hydroxyacyl-CoA dehydrogenase (3-oxotetradecanoyl-CoA) (EC 1.1.1.35), encoded by WP_090929479.1 or WP_090947320.1.
- (S)-3-Hydroxytetradecanoyl-CoA + Nicotinamide adenine dinucleotide => 3-Oxotetradecanoyl-CoA + H+ + Nicotinamide adenine dinucleotide - reduced in the cytosol. 3-hydroxyacyl-CoA dehydrogenase (3-oxotetradecanoyl-CoA) (EC 1.1.1.35), encoded by WP_090929479.1 or WP_090946874.1.
- Acetyl-CoA + Tetradecanoyl-CoA (n-C14:0CoA) <=> 3-Oxohexadecanoyl-CoA + Coenzyme A in the cytosol. Acetyl-CoA C-acyltransferase (tetradecanoyl-CoA) (r) (EC 2.3.1.9), encoded by WP_090932493.1 or WP_090945063.1 or WP_090945725.1 or WP_090946889.1.
- 3-Oxohexadecanoyl-CoA + H+ + Nicotinamide adenine dinucleotide - reduced <=> (S)-3-Hydroxyhexadecanoyl-CoA + Nicotinamide adenine dinucleotide in the cytosol. 3-hydroxyacyl-CoA dehydrogenase (3-oxohexadecanoyl-CoA) (EC 1.1.1.35), encoded by WP_090929479.1 or WP_090947320.1.
- (S)-3-Hydroxyhexadecanoyl-CoA + Nicotinamide adenine dinucleotide => 3-Oxohexadecanoyl-CoA + H+ + Nicotinamide adenine dinucleotide - reduced in the cytosol. 3-hydroxyacyl-CoA dehydrogenase (3-oxohexadecanoyl-CoA) (EC 1.1.1.35), encoded by WP_090929479.1 or WP_090946874.1.
- 3-Oxooctadecanoyl-CoA + Coenzyme A <=> Acetyl-CoA + Palmitoyl-CoA (n-C16:0CoA) in the cytosol. Acetyl-CoA acyltransferase (hexadecanoyl-CoA), (r), encoded by WP_090929481.1 or WP_090945063.1 or WP_090945725.1 or WP_090946889.1.
- Acetyl-CoA + ATP + Bicarbonate => ADP + H+ + Malonyl-CoA + Phosphate in the cytosol. Acetyl-CoA carboxylase (EC 6.4.1.2), encoded by WP_090929595.1 and WP_090930209.1.
- Acyl carrier protein + Malonyl-CoA <=> Coenzyme A + Malonyl-[acyl-carrier protein] in the cytosol. Malonyl-CoA-ACP transacylase (EC 2.3.1.86), encoded by WP_090933129.1 or WP_090941191.1.
- Acetyl-ACP + H+ + Malonyl-[acyl-carrier protein] => Acyl carrier protein + Acetoacetyl-ACP + CO2 in the cytosol. Beta-ketoacyl-ACP synthase (EC 2.3.1.86), encoded by WP_090940237.1 or WP_090941199.1 or (WP_090940237.1 and WP_090941199.1).
- Acyl carrier protein + Acetyl-CoA <=> Acetyl-ACP + Coenzyme A in the cytosol. Acetyl-CoA ACP transacylase (EC 2.3.1.86), encoded by WP_090940237.1 or WP_090941199.1.
- Acetyl-CoA + H+ + Malonyl-[acyl-carrier protein] => Acetoacetyl-ACP + CO2 + Coenzyme A in the cytosol. Beta-ketoacyl-ACP synthase (2) (EC 2.3.1.180), encoded by WP_090940237.1 or WP_090941199.1 or (WP_090940237.1 and WP_090941199.1).
- Dodecanoyl-ACP (n-C12:0ACP) + 2 H+ + Malonyl-[acyl-carrier protein] + Nicotinamide adenine dinucleotide phosphate - reduced => (R)-3-Hydroxytetradecanoyl-[acyl-carrier protein] + Acyl carrier protein + CO2 + Nicotinamide adenine dinucleotide phosphate in the cytosol. 3-hydroxy-myristoyl-ACP synthesis, encoded by (WP_090931665.1 and WP_090941199.1) or (WP_090930383.1 and WP_090940237.1 and WP_090941199.1) or (WP_090932812.1 and WP_090940237.1 and WP_090941199.1) or (WP_090933470.1 and WP_090940237.1 and WP_090941199.1).
- H+ + Malonyl-[acyl-carrier protein] => Acetyl-ACP + CO2 in the cytosol. Malonyl-ACP decarboxylase (EC 4.1.1.87), encoded by WP_090940237.1 or WP_090941199.1.
- 3-Oxododecanoyl-CoA + Coenzyme A => Acetyl-CoA + Decanoyl-CoA (n-C10:0CoA) in the cytosol. Acetyl-CoA C-acyltransferase (decanoyl-CoA) (r) (EC 2.3.1.9), encoded by WP_090932493.1 or WP_090945063.1 or WP_090945725.1 or WP_090946889.1.
- 3-Oxododecanoyl-CoA + H+ + Nicotinamide adenine dinucleotide - reduced <=> (S)-3-Hydroxydodecanoyl-CoA + Nicotinamide adenine dinucleotide in the cytosol. 3-hydroxyacyl-CoA dehydrogenase (3-oxododecanoyl-CoA) (EC 1.1.1.35), encoded by WP_090929479.1 or WP_090947320.1.
- (S)-3-Hydroxydodecanoyl-CoA + Nicotinamide adenine dinucleotide => 3-Oxododecanoyl-CoA + H+ + Nicotinamide adenine dinucleotide - reduced in the cytosol. 3-hydroxyacyl-CoA dehydrogenase (3-oxododecanoyl-CoA) (EC 1.1.1.35), encoded by WP_090929479.1 or WP_090946874.1.
- 3-Oxooctadecanoyl-CoA + H+ + Nicotinamide adenine dinucleotide - reduced <=> (S)-3-Hydroxyoctadecanoyl-CoA + Nicotinamide adenine dinucleotide in the cytosol. 3-hydroxyacyl-CoA dehydrogenase (3-oxooctadecanoyl-CoA), peroxisomal (EC 1.1.1.35), encoded by WP_090929479.1 or WP_090947320.1.
- (S)-3-Hydroxyoctadecanoyl-CoA + Nicotinamide adenine dinucleotide => 3-Oxooctadecanoyl-CoA + H+ + Nicotinamide adenine dinucleotide - reduced in the cytosol. 3-hydroxyacyl-CoA dehydrogenase (3-oxooctadecanoyl-CoA) (EC 1.1.1.35), encoded by WP_090929479.1.

Genes: WP_090931093.1, WP_090932493.1, WP_090935603.1, WP_090939347.1, WP_090945063.1, WP_090945725.1, WP_090946889.1, WP_090947305.1, WP_090929481.1, WP_090929595.1, WP_090930209.1, WP_090929235.1, WP_090929782.1, WP_090934928.1, WP_090936492.1, WP_090942261.1, WP_090945075.1, WP_090940237.1, WP_090941199.1, WP_090930297.1, WP_090931142.1, WP_090932119.1, WP_090932249.1, WP_090938130.1, WP_090942786.1, WP_090946963.1, WP_090929479.1, WP_090947320.1, WP_090946874.1, WP_090931665.1, WP_090930383.1, WP_090932812.1, WP_090933470.1, WP_090933129.1, WP_090941191.1